UDP-alpha-D-xylose biosynthesis in Arcticibacter svalbardensis MN12-7

Class: Nucleotide-sugar biosynthesis. Proteins placed by automatic annotation (unreviewed entries).

Other members. Genes: ADIARSV_2236 (R9GSH7)
